Organism: Angiostrongylus costaricensis. Proteins placed by automatic annotation (unreviewed entries).

Sub-pathway: hypotaurine from L-cysteine
Step 1 of 2: cysteine dioxygenase (EC 1.13.11.20). Genes: ACOC_LOCUS2418 (A0A0R3PED5), ACOC_LOCUS9410 (A0A0R3PU68)
  L-cysteine + O2 = 3-sulfino-L-alanine + H(+) [RHEA:20441]

Pathway: taurine biosynthesis (organosulfur biosynthesis) in Angiostrongylus costaricensis.
